Organism: Rattus norvegicus (translated from human by orthology)
Evidence: text mining, prediction, high-throughput screens or automatic expansion of pathway diagrams; not curated as such by hand

Text-mined or predicted regulation:
Etv4 induces transcription of [this gene product] [GEREDB, RegNetwork, TRED, DoRothEA confidence D; PMID 10190276]
Hnf1b (Hepatocyte nuclear factor 1-beta) induces transcription of [this gene product] [ExTRI; PMID 22326557]
Transcription factors without a cited paper, each regulates transcription of [this gene product]: A0A8I5ZMQ8, Hnf4a, Tal1 [PAZAR, DoRothEA confidence D]; Esr1, Jun [RegNetwork, TRED, DoRothEA confidence D]

Target: Mep1b
Identifier: P28826
Protein name: Meprin A subunit beta